Pcoprophilum (Penicillium-GEMs): fumigaclavine biosynthesis
Organism: Penicillium coprophilum
3 reactions and 3 genes.
The model file names no subsystems; reactions are grouped by the subsystem or pathway that their identifiers have in BiGG, VMH, KEGG or MetaCyc, so a group may be only a fragment of its pathway.

1. no name ENZRXN-20489
   6,8-dimethyl-6,7-didehydroergoline + NADH + H+ -> NAD+ + festuclavine  (CCO-CYTOSOL)
   Genes: PENSP1T00000003057

2. fumigaclavine B acetylase
   fumigaclavine B + acetyl-CoA -> CoA + fumigaclavine A  (CCO-CYTOSOL)
   Genes: PENSP1T00000000593

3. no name ENZRXN-20490
   NADPH + H+ + chanoclavine-I aldehyde -> dihydrochanoclavine-I aldehyde + NADP+  (CCO-CYTOSOL)
   Genes: PENSP1T00000006302